# Propanoate metabolism - Fructilactobacillus vespulae
KEGG pathway fvs00640
Organism: Fructilactobacillus vespulae (Prokaryotes > Bacteria > Bacilli > Fructilactobacillus)
Derived from the reference map by orthology, which does not show that the pathway is active here.
Only part of this genome's gene assignments is listed here.
Class: Metabolism > Carbohydrate metabolism

Reactions
  Propanoyl phosphate <=> Propanoyl-CoA. Propanoyl-CoA + Orthophosphate <=> Propanoyl phosphate + CoA (R00921, EC 2.3.1.8). Catalysed by phosphate acetyltransferase: pta (R4B61_06865).
  2-Hydroxybutanoic acid <=> 2-Oxobutanoate. 2-Hydroxybutanoic acid + NAD+ <=> 2-Oxobutanoate + NADH + H+ (R01000, EC 1.1.1.27). Catalysed by L-lactate dehydrogenase: R4B61_03670.
